External stimuli response > symbiont > solute transport > phosphate transporter (PT4)
Petunia axillaris, MapMan bin assignment (PLAZA 5.0)

Identifier: 26.10.4.2
Parent bin: External stimuli response > symbiont > solute transport

Genes assigned to this bin (1):
- Peaxi162Scf00618g00532
